Sphingolipid metabolism - Dromaius novaehollandiae (emu)
KEGG pathway dne00600
Organism: Dromaius novaehollandiae (emu) (Eukaryotes > Animals > Birds > Palaeognathae)
Projected from a reference pathway through KEGG orthologs, so not all of it need apply to this organism.
Class: Metabolism > Lipid metabolism

[Sphingosine biosynthesis (module M00099, complete in this genome)]
1) Palmitoyl-CoA => 3-Dehydrosphinganine. Palmitoyl-CoA + L-Serine <=> 3-Dehydrosphinganine + CoA + CO2 (R01281, EC 2.3.1.50). Catalysed by serine palmitoyltransferase: SPTLC1 (112978761), SPTLC3 (112980006), SPTLC2 (112995395).
2) 3-Dehydrosphinganine => Sphinganine. Sphinganine + NADP+ <=> 3-Dehydrosphinganine + NADPH + H+ (R02978, EC 1.1.1.102). Catalysed by 3-dehydrosphinganine reductase: KDSR (112992490).
3) Sphinganine => Dihydroceramide. Acyl-CoA + Sphinganine <=> CoA + Dihydroceramide (R06517, EC 2.3.1.291, 2.3.1.297, 2.3.1.298, 2.3.1.299). Catalysed by sphingoid base N-stearoyltransferase: CERS1 (112992321); sphingoid base N-palmitoyltransferase: CERS6 (112979643), CERS5 (112991671); very-long-chain ceramide synthase: CERS4 (112986258), CERS2 (112990033); very-long-chain ceramide synthase / ultra-long-chain ceramide synthase: CERS3 (112996295).
4) Dihydroceramide => N-Acylsphingosine. Dihydroceramide + 2 Ferrocytochrome b5 + Oxygen + 2 H+ <=> N-Acylsphingosine + 2 Ferricytochrome b5 + 2 H2O (R06519, EC 1.14.19.17). Catalysed by sphingolipid 4-desaturase/C4-monooxygenase: DEGS1 (112980024), DEGS2 (112989895).
5) N-Acylsphingosine => Sphingosine. N-Acylsphingosine + H2O <=> Fatty acid + Sphingosine (R01494, EC 3.5.1.23). Catalysed by alkaline ceramidase: ACER2 (112981872), ACER1 (112989600); acid ceramidase: ASAH1 (112985735); neutral ceramidase: ASAH2 (112981627).

[Lactosylceramide biosynthesis (module M00066, complete in this genome)]
1) N-Acylsphingosine => Glucosylceramide. UDP-glucose + N-Acylsphingosine <=> UDP + Glucosylceramide (R01497, EC 2.4.1.80). Catalysed by ceramide glucosyltransferase: UGCG (112984910).
2) Glucosylceramide => Lactosylceramide. Glucosylceramide + UDP-alpha-D-galactose <=> Lactosylceramide + UDP (R03354, EC 2.4.1.274). Catalysed by beta-1,4-galactosyltransferase 5: B4GALT5 (112990998).

[Sphingosine degradation (module M00100, complete in this genome)]
1) Sphingosine => Sphingosine 1-phosphate. Sphingosine + ATP <=> Sphingosine 1-phosphate + ADP (R01926, EC 2.7.1.91). Catalysed by sphingosine kinase: SPHK1 (112985338).
2) Sphingosine 1-phosphate => Ethanolamine phosphate. Sphingosine 1-phosphate <=> Ethanolamine phosphate + Hexadecenal (R06516, EC 4.1.2.27). Catalysed by sphinganine-1-phosphate aldolase: SGPL1 (112985875).

[Sulfoglycolipids biosynthesis, ceramide/1-alkyl-2-acylglycerol => sulfatide/seminolipid (module M00067, complete in this genome)]
1) N-Acylsphingosine => Galactosylceramide. UDP-alpha-D-galactose + N-Acylsphingosine <=> UDP + Galactosylceramide (R01500, EC 2.4.1.47). Catalysed by ceramide galactosyltransferase: 112980201, UGT8 (112986157).
2) Galactosylceramide => Sulfatide. 3'-Phosphoadenylyl sulfate + Galactosylceramide <=> Adenosine 3',5'-bisphosphate + Sulfatide (R04017, EC 2.8.2.11). Catalysed by galactosylceramide sulfotransferase: GAL3ST1 (112987982).
3) New starting compound: 1-Alkyl-2-acylglycerol => Galactosyl-1-alkyl-2-acylglycerol. 1-Alkyl-2-acylglycerol + UDP-alpha-D-galactose <=> Galactosyl-1-alkyl-2-acylglycerol + UDP (R10804, EC 2.4.1.47). Catalysed by ceramide galactosyltransferase: 112980201, UGT8.
4) Galactosyl-1-alkyl-2-acylglycerol => Seminolipid. 3'-Phosphoadenylyl sulfate + Galactosyl-1-alkyl-2-acylglycerol <=> Adenosine 3',5'-bisphosphate + Seminolipid (R10805, EC 2.8.2.11). Catalysed by galactosylceramide sulfotransferase: GAL3ST1.

[Further reactions]
- Dihydroceramide => Sphinganine. Dihydroceramide + H2O <=> Fatty acid + Sphinganine (R06518, EC 3.5.1.23). Catalysed by dihydroceramidase: ACER3 (112981905); acid ceramidase: ASAH1; neutral ceramidase: ASAH2.
- Sphinganine => Sphinganine 1-phosphate. ATP + Sphinganine <=> ADP + Sphinganine 1-phosphate (R02976, EC 2.7.1.91). Catalysed by sphingosine kinase: SPHK1.
- Sphinganine 1-phosphate => Ethanolamine phosphate. Sphinganine 1-phosphate <=> Ethanolamine phosphate + Hexadecanal (R02464, EC 4.1.2.27). Catalysed by sphinganine-1-phosphate aldolase: SGPL1.
- Sphinganine 1-phosphate => Sphinganine. Sphinganine 1-phosphate + H2O <=> Sphinganine + Orthophosphate (R06520, EC 3.1.3.4). Catalysed by phospholipid phosphatase: PLPP3 (112986123), PLPP2 (112988092), PLPP1 (112995756); sphingosine-1-phosphate phosphatase 1: SGPP1 (112991634); sphingosine-1-phosphate phosphotase 2: SGPP2 (112988929).
- Phytoceramide => Phytosphingosine. Phytoceramide + H2O <=> Fatty acid + Phytosphingosine (R06528, EC 3.5.1.23). Catalysed by acid ceramidase: ASAH1; neutral ceramidase: ASAH2.
- N-Acylsphingosine => Ceramide 1-phosphate. ATP + N-Acylsphingosine <=> ADP + Ceramide 1-phosphate (R01495, EC 2.7.1.138). Catalysed by ceramide kinase: CERK (112980478).
- Ceramide 1-phosphate => N-Acylsphingosine. Ceramide 1-phosphate + H2O <=> N-Acylsphingosine + Orthophosphate (R06522, EC 3.1.3.4). Catalysed by phospholipid phosphatase: PLPP3, PLPP2, PLPP1; sphingosine-1-phosphate phosphatase 1: SGPP1; sphingosine-1-phosphate phosphotase 2: SGPP2.
- Galactosylceramide => N-Acylsphingosine. Galactosylceramide + H2O <=> D-Galactose + N-Acylsphingosine (R03617, EC 3.2.1.46). Catalysed by galactosylceramidase: GALC (112990437).
- Sphingomyelin => N-Acylsphingosine. Sphingomyelin + H2O <=> N-Acylsphingosine + Choline phosphate (R02541, EC 3.1.4.12). Catalysed by sphingomyelin phosphodiesterase: SMPD1 (112993192); sphingomyelin phosphodiesterase 3: SMPD3 (112984312); sphingomyelin phosphodiesterase 4: SMPD4 (112994656); ectonucleotide pyrophosphatase/phosphodiesterase family member 7: ENPP7 (112991627).
- N-Acylsphingosine <=> Sphingomyelin. N-Acylsphingosine + Phosphatidylcholine <=> Sphingomyelin + 1,2-Diacyl-sn-glycerol (R08969, EC 2.7.8.27). Catalysed by sphingomyelin synthase / ceramide phosphoethanolamine synthase / phosphatidylethanolamine phospholipase C: SGMS1 (112981611), SGMS2 (112987879).
- N-Acylsphingosine => Ceramide phosphoethanolamine. Phosphatidylethanolamine + N-Acylsphingosine <=> Ceramide phosphoethanolamine + 1,2-Diacyl-sn-glycerol (R13541, EC 2.7.8.48). Catalysed by sphingomyelin synthase / ceramide phosphoethanolamine synthase / phosphatidylethanolamine phospholipase C: SGMS1, SGMS2; ceramide phosphoethanolamine synthase / phosphatidylethanolamine phospholipase C: SAMD8 (112993287).
- Digalactosylceramide => Galactosylceramide. Digalactosylceramide + H2O <=> Galactosylceramide + D-Galactose (R04019, EC 3.2.1.22). Catalysed by alpha-galactosidase: GLA (112989700).
- Sulfatide => Galactosylceramide. Sulfatide + H2O <=> Galactosylceramide + Sulfate (R04856, EC 3.1.6.8). Catalysed by arylsulfatase A: ARSA (112989983).
- Digalactosylceramide => Digalactosylceramide sulfate. 3'-Phosphoadenylyl sulfate + Digalactosylceramide <=> Adenosine 3',5'-bisphosphate + Digalactosylceramide sulfate (R05105, EC 2.8.2.11). Catalysed by galactosylceramide sulfotransferase: GAL3ST1.
- Sphingosine => N-Acylsphingosine. Acyl-CoA + Sphingosine <=> CoA + N-Acylsphingosine (R01496, EC 2.3.1.291, 2.3.1.297, 2.3.1.298, 2.3.1.299). Catalysed by sphingoid base N-stearoyltransferase: CERS1; sphingoid base N-palmitoyltransferase: CERS6, CERS5; very-long-chain ceramide synthase: CERS4, CERS2; very-long-chain ceramide synthase / ultra-long-chain ceramide synthase: CERS3.
- Sphingosine => Psychosine. UDP-alpha-D-galactose + Sphingosine <=> UDP + Psychosine (R01928, EC 2.4.1.47). Catalysed by ceramide galactosyltransferase: 112980201, UGT8.
- Psychosine => Sphingosine. Psychosine + H2O <=> D-Galactose + Sphingosine (R13179, EC 3.2.1.46). Catalysed by galactosylceramidase: GALC.
- Glucosylceramide => N-Acylsphingosine. Glucosylceramide + H2O <=> D-Glucose + N-Acylsphingosine (R01498, EC 3.2.1.45). Catalysed by glucosylceramidase: 112992184, GBA1 (112992203), 112992213; non-lysosomal glucosylceramidase: GBA2 (112993605).
- Lactosylceramide => Glucosylceramide. Lactosylceramide + H2O <=> Glucosylceramide + D-Galactose (R03355, EC 3.2.1.23). Catalysed by beta-galactosidase: GLB1 (112994521).
- Lactosylceramide => Lactosylceramide sulfate. 3'-Phosphoadenylyl sulfate + Lactosylceramide <=> Adenosine 3',5'-bisphosphate + Lactosylceramide sulfate (R12960, EC 2.8.2.11). Catalysed by galactosylceramide sulfotransferase: GAL3ST1.
- Lactosylceramide sulfate => Lactosylceramide. Lactosylceramide sulfate + H2O <=> Lactosylceramide + Sulfate (R12961, EC 3.1.6.8). Catalysed by arylsulfatase A: ARSA.
- Gangliotriaosylceramide-II3 sulfate => Lactosylceramide sulfate. Gangliotriaosylceramide-II3 sulfate + H2O <=> Lactosylceramide sulfate + N-Acetyl-D-galactosamine (R12963, EC 3.2.1.52). Catalysed by hexosaminidase: HEXB (112987109), HEXA (112992512).
- Sphingosine 1-phosphate => Sphingosine. Sphingosine 1-phosphate + H2O <=> Sphingosine + Orthophosphate (R06521, EC 3.1.3.4). Catalysed by phospholipid phosphatase: PLPP3, PLPP2, PLPP1; sphingosine-1-phosphate phosphatase 1: SGPP1; sphingosine-1-phosphate phosphotase 2: SGPP2.
- GM4 => Galactosylceramide. Galactosylceramide + N-Acetylneuraminate <=> GM4 + H2O (R04018, EC 3.2.1.18). Catalysed by sialidase-2/3/4: NEU2 (112988902), NEU4 (112989493), NEU3 (112990001).
- Globoside => alpha-D-Galactosyl-(1->4)-beta-D-galactosyl-(1->4)-beta-D-glucosyl-(1<->1)-ceramide. alpha-D-Galactosyl-(1->4)-beta-D-galactosyl-(1->4)-beta-D-glucosyl-(1<->1)-ceramide + N-Acetyl-D-galactosamine <=> Globoside + H2O (R04184, EC 3.2.1.52). Catalysed by hexosaminidase: HEXB, HEXA.
- alpha-D-Galactosyl-(1->4)-beta-D-galactosyl-(1->4)-beta-D-glucosyl-(1<->1)-ceramide => Lactosylceramide. alpha-D-Galactosyl-(1->4)-beta-D-galactosyl-(1->4)-beta-D-glucosyl-(1<->1)-ceramide + H2O <=> D-Galactose + Lactosylceramide (R03618, EC 3.2.1.22). Catalysed by alpha-galactosidase: GLA.
- D-Galactosyl-N-acetyl-D-galactosaminyl-(N-acetylneuraminyl)-D-galactosyl-D-glucosylceramide => N-Acetyl-D-galactosaminyl-(N-acetylneuraminyl)-D-galactosyl-D-glucosylceramide. D-Galactosyl-N-acetyl-D-galactosaminyl-(N-acetylneuraminyl)-D-galactosyl-D-glucosylceramide + H2O <=> N-Acetyl-D-galactosaminyl-(N-acetylneuraminyl)-D-galactosyl-D-glucosylceramide + D-Galactose (R04633, EC 3.2.1.23). Catalysed by beta-galactosidase: GLB1.
- N-Acetyl-D-galactosaminyl-(N-acetylneuraminyl)-D-galactosyl-D-glucosylceramide => GM3. N-Acetyl-D-galactosaminyl-(N-acetylneuraminyl)-D-galactosyl-D-glucosylceramide + H2O <=> GM3 + N-Acetyl-D-galactosamine (R04586, EC 3.2.1.52). Catalysed by hexosaminidase: HEXB, HEXA.
- GM3 => Lactosylceramide. Lactosylceramide + N-Acetylneuraminate <=> GM3 + H2O (R03491, EC 3.2.1.18). Catalysed by sialidase-2/3/4: NEU2, NEU4, NEU3.
- GA1 => GA2. GA1 + H2O <=> GA2 + D-Galactose (R05112, EC 3.2.1.23). Catalysed by beta-galactosidase: GLB1.
- GA2 => Lactosylceramide. GA2 + H2O <=> Lactosylceramide + N-Acetyl-D-galactosamine (R03492, EC 3.2.1.52). Catalysed by hexosaminidase: HEXB, HEXA.
- D-Glucosylsphingosine => Sphingosine. D-Glucosylsphingosine + H2O <=> D-Glucose + Sphingosine (R13178, EC 3.2.1.45). Catalysed by glucosylceramidase: 112992184, GBA1, 112992213; non-lysosomal glucosylceramidase: GBA2.

[Other genes on the map]
- PSAP (112985874): saposin [K12382]
- 112985883: saposin [K12382]
- GM2A (112994373): ganglioside GM2 activator [K12383]

[Modules complete in this genome]
- Lactosylceramide biosynthesis (M00066)
- Sphingosine biosynthesis (M00099)
- Sphingosine degradation (M00100)
- Sulfoglycolipids biosynthesis, ceramide/1-alkyl-2-acylglycerol => sulfatide/seminolipid (M00067)
- Ceramide biosynthesis (M00094)
